# 16 > 5 > 1 > 4

Organism: Solanum tuberosum
Source: MapMan bin assignment (Mercator4 v7, UniTato)

16 > 5 > 1 > 4 > 1 (1):
- Soltu.DM.01G037620

Identifier: 16.5.1.4
Parent bin: RNA homeostasis > mRNA silencing > miRNA pathway
Child terms with annotated genes: 16 > 5 > 1 > 4 > 1 (1)
